Organism: Solanum lycopersicum
Source: MapMan bin assignment (PLAZA 5.0)

Alpha-type carbonic anhydrase (8):
Solyc11g069640.2, LOC101254722, Solyc06g075060.2, LOC101264130, LOC101268239, LOC101267926, LOC101247478, LOC101259260

Beta-type carbonic anhydrase (4):
ca2, ca3, LOC543802, Solyc09g010970.4

MapMan bin: Photosynthesis > carbon dioxide-bicarbonate interconversion
Identifier: 1.5
Parent bin: Photosynthesis
Child terms with annotated genes: Photosynthesis > carbon dioxide-bicarbonate interconversion > alpha-type carbonic anhydrase (8); Photosynthesis > carbon dioxide-bicarbonate interconversion > beta-type carbonic anhydrase (4)
